Organism: Sodiomyces alkalinus F11. Proteins placed by automatic annotation (unreviewed entries).

Sub-pathway: FMN from riboflavin (ATP route)
Step 1 of 1: riboflavin kinase (EC 2.7.1.26). Genes: SODALDRAFT_335689 (A0A3N2PQ09), SODALDRAFT_278999 (A0A3N2PUH3)
  riboflavin + ATP = FMN + ADP + H(+) [RHEA:14357]

Pathway: FMN biosynthesis (cofactor biosynthesis) in Sodiomyces alkalinus F11.
